MapMan bin: Protein homeostasis > ubiquitin-proteasome system > N-degron pathways > Pro/N-degron pathway > GID ubiquitination complex > ubiquitin-conjugating component GID3
Species: Physcomitrium patens
Database: MapMan bin assignment (PLAZA 5.0)
Identifier: 19.2.1.3.1.3
Parent bin: Protein homeostasis > ubiquitin-proteasome system > N-degron pathways > Pro/N-degron pathway > GID ubiquitination complex

Genes assigned to this bin (2):
- LOC112290766 (ubiquitin-conjugating enzyme E2-23 kDa)
- LOC112280394 (ubiquitin-conjugating enzyme E2-23 kDa)
